EMBL GEMs Alishewanella agri BL06: Membrane Lipid Metabolism
Organism: Alishewanella agri BL06
58 reactions and 28 genes.
The model file names no subsystems; reactions are grouped by the subsystem or pathway that their identifiers have in BiGG, VMH, KEGG or MetaCyc, so a group may be only a fragment of its pathway.

reaction | equation | compartment | EC | gene rule | PMID
ACOAD1f: Acyl-CoA dehydrogenase (butanoyl-CoA) | Butanoyl-CoA + FAD <-> Crotonoyl-CoA + FADH2 | cytosol | 1.3.99.3 | WP_008983229.1 or WP_008983786.1 or WP_008983943.1 or WP_008985228.1 | -
ECOAH1: 3-hydroxyacyl-CoA dehydratase (3-hydroxybutanoyl-CoA) | (S)-3-Hydroxybutanoyl-CoA <-> Crotonoyl-CoA + H2O | cytosol | 4.2.1.55 | WP_008983167.1 or WP_008985048.1 | -
ACOAD2f: Acyl-CoA dehydrogenase (hexanoyl-CoA) | FAD + Hexanoyl-CoA (n-C6:0CoA) <-> FADH2 + Trans-Hex-2-enoyl-CoA | cytosol | 1.3.99.3 | WP_008983229.1 or WP_008983786.1 or WP_008983943.1 or WP_008985228.1 | -
ECOAH2: 3-hydroxyacyl-CoA dehydratase (3-hydroxyhexanoyl-CoA) | (S)-3-Hydroxyhexanoyl-CoA <-> H2O + Trans-Hex-2-enoyl-CoA | cytosol | 4.2.1.74 | WP_008983167.1 or WP_008985048.1 | -
ACOAD3f: Acyl-CoA dehydrogenase (octanoyl-CoA) | FAD + Octanoyl-CoA (n-C8:0CoA) <-> FADH2 + Trans-Oct-2-enoyl-CoA | cytosol | 1.3.99.3 | WP_008983229.1 or WP_008983786.1 or WP_008983943.1 or WP_008985228.1 | -
ECOAH3: 3-hydroxyacyl-CoA dehydratase (3-hydroxyoctanoyl-CoA) | (S)-3-Hydroxyoctanoyl-CoA <-> H2O + Trans-Oct-2-enoyl-CoA | cytosol | 4.2.1.74 | WP_008983167.1 or WP_008985048.1 | -
ACOAD5f: Acyl-CoA dehydrogenase (dodecanoyl-CoA) | Dodecanoyl-CoA (n-C12:0CoA) + FAD -> Trans-Dodec-2-enoyl-CoA + FADH2 | cytosol | 1.3.99.3 | WP_008983229.1 or WP_008983786.1 or WP_008983943.1 or WP_008985228.1 | -
ECOAH5: 3-hydroxyacyl-CoA dehydratase (3-hydroxydodecanoyl-CoA) | (S)-3-Hydroxydodecanoyl-CoA <-> Trans-Dodec-2-enoyl-CoA + H2O | cytosol | 4.2.1.74 | WP_008983167.1 or WP_008985048.1 | -
ACOAD6f: Acyl-CoA dehydrogenase (tetradecanoyl-CoA) | FAD + Tetradecanoyl-CoA (n-C14:0CoA) <-> FADH2 + Trans-Tetradec-2-enoyl-CoA | cytosol | 1.3.99.3 | WP_008983229.1 or WP_008983786.1 or WP_008983943.1 or WP_008985228.1 | -
CTECOAI6: 3-cis-2-trans-enoyl-CoA isomerase | Tetradecenoyl-CoA (n-C14:1CoA) <-> Trans-Tetradec-2-enoyl-CoA | cytosol | 5.3.3.8 | WP_008985048.1 or WP_008985574.1 | -
ECOAH6: 3-hydroxyacyl-CoA dehydratase (3-hydroxytetradecanoyl-CoA) | (S)-3-Hydroxytetradecanoyl-CoA <-> H2O + Trans-Tetradec-2-enoyl-CoA | cytosol | 4.2.1.74 | WP_008983167.1 or WP_008985048.1 | -
ACOAD8f: Acyl-CoA dehydrogenase (octadecanoyl-CoA) | FAD + Stearoyl-CoA (n-C18:0CoA) <-> FADH2 + Trans-Octadec-2-enoyl-CoA | cytosol | - | WP_008983786.1 or WP_008983943.1 or WP_008985228.1 | -
CTECOAI8: 3-cis-2-trans-enoyl-CoA isomerase | Octadecenoyl-CoA (n-C18:1CoA) <-> Trans-Octadec-2-enoyl-CoA | cytosol | 5.3.3.8 | WP_008985048.1 or WP_008985574.1 | -
ECOAH8: 3-hydroxyacyl-CoA dehydratase (3-hydroxyoctadecanoyl-CoA) | (S)-3-Hydroxyoctadecanoyl-CoA <-> H2O + Trans-Octadec-2-enoyl-CoA | cytosol | 4.2.1.134 | WP_008983167.1 or WP_008985048.1 | -
CTECOAI7: 3-cis-2-trans-enoyl-CoA isomerase | Hexadecenoyl-CoA (n-C16:1CoA) <-> Trans-Hexadec-2-enoyl-CoA | cytosol | 5.3.3.8 | WP_008985048.1 or WP_008985574.1 | -
ACOAD7f: Acyl-CoA dehydrogenase (hexadecanoyl-CoA) | FAD + Palmitoyl-CoA (n-C16:0CoA) <-> FADH2 + Trans-Hexadec-2-enoyl-CoA | cytosol | 1.3.99.3 | WP_008983229.1 or WP_008983786.1 or WP_008983943.1 or WP_008985228.1 | -
ECOAH7: 3-hydroxyacyl-CoA dehydratase (3-hydroxyhexadecanoyl-CoA) | (S)-3-Hydroxyhexadecanoyl-CoA <-> H2O + Trans-Hexadec-2-enoyl-CoA | cytosol | 4.2.1.74 | WP_008983167.1 or WP_008985048.1 | -
ACACT1r: Acetyl-CoA C-acetyltransferase | 2 Acetyl-CoA <-> Acetoacetyl-CoA + CoA | cytosol | 2.3.1.9 | WP_008983166.1 or WP_008983206.1 or WP_008985047.1 | -
HACD1: 3-hydroxyacyl-CoA dehydrogenase (acetoacetyl-CoA) | Acetoacetyl-CoA + H+ + NADH <-> (S)-3-Hydroxybutanoyl-CoA + NAD+ | cytosol | 1.1.1.35 | WP_008983167.1 or WP_008985048.1 | -
HACD1i: 3-hydroxyacyl-CoA dehydrogenase (acetoacetyl-CoA) | (S)-3-Hydroxybutanoyl-CoA + NAD+ -> Acetoacetyl-CoA + H+ + NADH | cytosol | 1.1.1.35 | WP_008983167.1 or WP_008985048.1 or WP_008985574.1 | -
KAT1: 3-ketoacyl-CoA thiolase | Acetoacetyl-CoA + CoA -> 2 Acetyl-CoA | cytosol | 2.3.1.9 | WP_008983166.1 or WP_008983788.1 or WP_008985047.1 | -
ACACT2r: Acetyl-CoA C-acyltransferase (butanoyl-CoA) (r) | Acetyl-CoA + Butanoyl-CoA <-> 3-Oxohexanoyl-CoA + CoA | cytosol | 2.3.1.9 | WP_008983166.1 or WP_008985047.1 | -
HACD2: 3-hydroxyacyl-CoA dehydrogenase (3-oxohexanoyl-CoA) | 3-Oxohexanoyl-CoA + H+ + NADH <-> (S)-3-Hydroxyhexanoyl-CoA + NAD+ | cytosol | 1.1.1.35 | WP_008983167.1 or WP_008985048.1 | -
HACD2i: 3-hydroxyacyl-CoA dehydrogenase (3-oxohexanoyl-CoA) | (S)-3-Hydroxyhexanoyl-CoA + NAD+ -> 3-Oxohexanoyl-CoA + H+ + NADH | cytosol | 1.1.1.35 | WP_008983167.1 or WP_008985048.1 or WP_008985574.1 | -
ACACT3r: Acetyl-CoA C-acyltransferase (hexanoyl-CoA) (r) | Acetyl-CoA + Hexanoyl-CoA (n-C6:0CoA) <-> 3-Oxooctanoyl-CoA + CoA | cytosol | 2.3.1.9 | WP_008983166.1 or WP_008985047.1 | -
HACD3: 3-hydroxyacyl-CoA dehydrogenase (3-oxooctanoyl-CoA) | 3-Oxooctanoyl-CoA + H+ + NADH <-> (S)-3-Hydroxyoctanoyl-CoA + NAD+ | cytosol | 1.1.1.35 | WP_008983167.1 or WP_008985048.1 | -
HACD3i: 3-hydroxyacyl-CoA dehydrogenase (3-oxooctanoyl-CoA) | (S)-3-Hydroxyoctanoyl-CoA + NAD+ -> 3-Oxooctanoyl-CoA + H+ + NADH | cytosol | 1.1.1.35 | WP_008983167.1 or WP_008985048.1 or WP_008985574.1 | -
ACACT4r: Acetyl-CoA C-acyltransferase (octanoyl-CoA) (r) | Acetyl-CoA + Octanoyl-CoA (n-C8:0CoA) <-> 3-Oxodecanoyl-CoA + CoA | cytosol | 2.3.1.9 | WP_008983166.1 or WP_008985047.1 | -
HACD4: 3-hydroxyacyl-CoA dehydrogenase (3-oxodecanoyl-CoA) | 3-Oxodecanoyl-CoA + H+ + NADH <-> (S)-3-Hydroxydecanoyl-CoA + NAD+ | cytosol | 1.1.1.35 | WP_008983167.1 or WP_008985048.1 | -
ECOAH4: 3-hydroxyacyl-CoA dehydratase (3-hydroxydecanoyl-CoA) | (S)-3-Hydroxydecanoyl-CoA <-> Trans-Dec-2-enoyl-CoA + H2O | cytosol | 4.2.1.74 | WP_008983167.1 or WP_008985048.1 | -
ACOAD4f: Acyl-CoA dehydrogenase (decanoyl-CoA) | Decanoyl-CoA (n-C10:0CoA) + FAD <-> Trans-Dec-2-enoyl-CoA + FADH2 | cytosol | 1.3.99.3 | WP_008983229.1 or WP_008983786.1 or WP_008983943.1 or WP_008985228.1 | -
HACD4i: 3-hydroxyacyl-CoA dehydrogenase (3-oxodecanoyl-CoA) | (S)-3-Hydroxydecanoyl-CoA + NAD+ -> 3-Oxodecanoyl-CoA + H+ + NADH | cytosol | 1.1.1.35 | WP_008983167.1 or WP_008985048.1 or WP_008985574.1 | -
ACACT6r: Acetyl-CoA C-acyltransferase (dodecanoyl-CoA) (r) | Acetyl-CoA + Dodecanoyl-CoA (n-C12:0CoA) <-> 3-Oxotetradecanoyl-CoA + CoA | cytosol | 2.3.1.9 | WP_008983166.1 or WP_008985047.1 | -
HACD6: 3-hydroxyacyl-CoA dehydrogenase (3-oxotetradecanoyl-CoA) | 3-Oxotetradecanoyl-CoA + H+ + NADH <-> (S)-3-Hydroxytetradecanoyl-CoA + NAD+ | cytosol | 1.1.1.35 | WP_008983167.1 or WP_008985048.1 | -
HACD6i: 3-hydroxyacyl-CoA dehydrogenase (3-oxotetradecanoyl-CoA) | (S)-3-Hydroxytetradecanoyl-CoA + NAD+ -> 3-Oxotetradecanoyl-CoA + H+ + NADH | cytosol | 1.1.1.35 | WP_008983167.1 or WP_008985048.1 or WP_008985574.1 | -
ACACT7r: Acetyl-CoA C-acyltransferase (tetradecanoyl-CoA) (r) | Acetyl-CoA + Tetradecanoyl-CoA (n-C14:0CoA) <-> 3-Oxohexadecanoyl-CoA + CoA | cytosol | 2.3.1.9 | WP_008983166.1 or WP_008985047.1 | -
HACD7: 3-hydroxyacyl-CoA dehydrogenase (3-oxohexadecanoyl-CoA) | 3-Oxohexadecanoyl-CoA + H+ + NADH <-> (S)-3-Hydroxyhexadecanoyl-CoA + NAD+ | cytosol | 1.1.1.35 | WP_008983167.1 or WP_008985048.1 | -
HACD7i: 3-hydroxyacyl-CoA dehydrogenase (3-oxohexadecanoyl-CoA) | (S)-3-Hydroxyhexadecanoyl-CoA + NAD+ -> 3-Oxohexadecanoyl-CoA + H+ + NADH | cytosol | 1.1.1.35 | WP_008983167.1 or WP_008985048.1 or WP_008985574.1 | -
ACACT8r: Acetyl-CoA acyltransferase (hexadecanoyl-CoA), (r) | 3-Oxooctadecanoyl-CoA + CoA <-> Acetyl-CoA + Palmitoyl-CoA (n-C16:0CoA) | cytosol | - | WP_008983166.1 or WP_008985047.1 | -
ACCOAC: Acetyl-CoA carboxylase | Acetyl-CoA + ATP + Bicarbonate -> ADP + H+ + Malonyl-CoA + Phosphate | cytosol | 6.4.1.2 | WP_008607065.1 and WP_008607066.1 and WP_008984250.1 and WP_040291547.1 | -
MCOATA: Malonyl-CoA-ACP transacylase | Acyl carrier protein + Malonyl-CoA <-> CoA + Malonyl-[acyl-carrier protein] | cytosol | 2.3.1.86 | WP_040291398.1 or (WP_008983680.1 and WP_040291398.1) | -
C140SN: Fatty acid biosynthesis (n-C14:0) | Acetoacetyl-ACP + 17 H+ + 5 Malonyl-[acyl-carrier protein] + 12 NADPH -> 5 Acyl carrier protein + 5 CO2 + 6 H2O + Myristoyl-ACP (n-C14:0ACP) + 12 NADP+ | cytosol | - | - | -
ACOATA: Acetyl-CoA ACP transacylase | Acyl carrier protein + Acetyl-CoA <-> Acetyl-ACP + CoA | cytosol | 2.3.1.86 | WP_008983251.1 or WP_008983682.1 or WP_008984217.1 or (WP_008983680.1 and WP_008983682.1) | -
KAS14: Beta-ketoacyl-ACP synthase | Acetyl-ACP + H+ + Malonyl-[acyl-carrier protein] -> Acyl carrier protein + Acetoacetyl-ACP + CO2 | cytosol | 2.3.1.86 | WP_008983251.1 or WP_008983679.1 or WP_008984217.1 | -
PASYN_EC: Phosphatidic acid synthase (Ecoli) | Glycerol 3-phosphate + 0.14 Cis-hexadec-9-enoyl-[acyl-carrier protein] (n-C16:1) + 0.04 Myristoyl-ACP (n-C14:0ACP) + Cis-octadec-11-enoyl-[acyl-carrier protein] (n-C18:1) + 0.72 Palmitoyl-ACP (n-C16:0ACP) + 0.1 Cis-tetradec-7-enoyl-[acyl-carrier protein] (n-C14:1) -> 2 Acyl carrier protein + 0.02 Phosphatidate (E.coli) | cytosol | - | WP_008985151.1 and WP_008985506.1 | -
DASYN_EC: CDP-Diacylglycerol synthetase (Ecoli) | CTP + H+ + 0.02 Phosphatidate (E.coli) <-> Diphosphate + 0.02 CDPdiacylglycerol (E coli) | cytosol | - | WP_008984260.1 | -
PGSA_EC: Phosphatidylglycerol synthase (Ecoli) | Glycerol 3-phosphate + 0.02 CDPdiacylglycerol (E coli) <-> CMP + H+ + 0.02 Phosphatidylglycerophosphate (Ecoli) | cytosol | - | WP_008983309.1 | -
PGPP_EC: Phosphatidylglycerol phosphate phosphatase (Ecoli) | H2O + 0.02 Phosphatidylglycerophosphate (Ecoli) -> Phosphate + 0.02 Phosphatidylglycerol (Ecoli) | cytosol | 3.1.3.27 | WP_008984158.1 | -
PSSA_EC: Phosphatidylserine syntase (Ecoli) | L-Serine + 0.02 CDPdiacylglycerol (E coli) <-> CMP + H+ + 0.02 Phosphatidylserine (Ecoli) | cytosol | - | - | -
PSD_EC: Phosphatidylserine decarboxylase (Ecoli) | H+ + 0.02 Phosphatidylserine (Ecoli) -> CO2 + 0.02 Phosphatidylethanolamine (ecoli) | cytosol | 4.1.1.65 | WP_008984479.1 | -
KAS15: Beta-ketoacyl-ACP synthase (2) | Acetyl-CoA + H+ + Malonyl-[acyl-carrier protein] -> Acetoacetyl-ACP + CO2 + CoA | cytosol | 2.3.1.180 | WP_008983251.1 or WP_008983682.1 | -
KAS16: 3-hydroxy-myristoyl-ACP synthesis | Dodecanoyl-ACP (n-C12:0ACP) + 2 H+ + Malonyl-[acyl-carrier protein] + NADPH -> (R)-3-Hydroxytetradecanoyl-[acyl-carrier protein] + Acyl carrier protein + CO2 + NADP+ | cytosol | - | (WP_008983679.1 and WP_039925270.1) or (WP_008984217.1 and WP_039925270.1) | -
MACPD: Malonyl-ACP decarboxylase | H+ + Malonyl-[acyl-carrier protein] -> Acetyl-ACP + CO2 | cytosol | 4.1.1.87 | WP_008983251.1 or WP_008984217.1 | -
ACACT5r: Acetyl-CoA C-acyltransferase (decanoyl-CoA) (r) | 3-Oxododecanoyl-CoA + CoA -> Acetyl-CoA + Decanoyl-CoA (n-C10:0CoA) | cytosol | 2.3.1.9 | WP_008983166.1 or WP_008985047.1 | -
HACD5: 3-hydroxyacyl-CoA dehydrogenase (3-oxododecanoyl-CoA) | 3-Oxododecanoyl-CoA + H+ + NADH <-> (S)-3-Hydroxydodecanoyl-CoA + NAD+ | cytosol | 1.1.1.35 | WP_008983167.1 or WP_008985048.1 | -
HACD5i: 3-hydroxyacyl-CoA dehydrogenase (3-oxododecanoyl-CoA) | (S)-3-Hydroxydodecanoyl-CoA + NAD+ -> 3-Oxododecanoyl-CoA + H+ + NADH | cytosol | 1.1.1.35 | WP_008983167.1 or WP_008985048.1 or WP_008985574.1 | -
HACD8: 3-hydroxyacyl-CoA dehydrogenase (3-oxooctadecanoyl-CoA), peroxisomal | 3-Oxooctadecanoyl-CoA + H+ + NADH <-> (S)-3-Hydroxyoctadecanoyl-CoA + NAD+ | cytosol | 1.1.1.35 | WP_008983167.1 or WP_008985048.1 | -
HACD8i: 3-hydroxyacyl-CoA dehydrogenase (3-oxooctadecanoyl-CoA) | (S)-3-Hydroxyoctadecanoyl-CoA + NAD+ -> 3-Oxooctadecanoyl-CoA + H+ + NADH | cytosol | 1.1.1.35 | WP_008983167.1 or WP_008985048.1 or WP_008985574.1 | -

Genes: WP_008983166.1, WP_008983206.1, WP_008985047.1, WP_008607065.1, WP_008607066.1, WP_008984250.1, WP_040291547.1, WP_008983229.1, WP_008983786.1, WP_008983943.1, WP_008985228.1, WP_008983251.1, WP_008983682.1, WP_008984217.1, WP_008983680.1, WP_008985048.1, WP_008985574.1, WP_008984260.1, WP_008983167.1, WP_008983679.1, WP_039925270.1, WP_008983788.1, WP_040291398.1, WP_008985151.1, WP_008985506.1, WP_008984158.1, WP_008983309.1, WP_008984479.1